NAD(+) biosynthesis in Rubinisphaera brasiliensis DSM 5305

Class: Cofactor biosynthesis. Proteins placed by automatic annotation (unreviewed entries).

Sub-pathway: iminoaspartate from L-aspartate (oxidase route)
Step 1 of 1: L-aspartate oxidase (EC 1.4.3.16). Genes: Plabr_2710 (F0SSJ4)
  L-aspartate + O2 = iminosuccinate + H2O2 [RHEA:25876]

Sub-pathway: nicotinate D-ribonucleotide from quinolinate
Step 1 of 1: nicotinate-nucleotide diphosphorylase (carboxylating) (EC 2.4.2.19). Genes: Plabr_0090 (F0SMF8)
  nicotinate beta-D-ribonucleotide + CO2 + diphosphate = quinolinate + 5-phospho-alpha-D-ribose 1-diphosphate + 2 H(+) [RHEA:12733]

Sub-pathway: deamido-NAD(+) from nicotinate D-ribonucleotide
Step 1 of 1: nicotinate-nucleotide adenylyltransferase (EC 2.7.7.18). Genes: nadD (Plabr_0607, F0SF79)
  nicotinate beta-D-ribonucleotide + ATP + H(+) = deamido-NAD(+) + diphosphate [RHEA:22860]

Sub-pathway: NAD(+) from deamido-NAD(+) (L-Gln route)
Step 1 of 1: NAD(+) synthase (glutamine-hydrolyzing) (EC 6.3.5.1). Genes: nadE (Plabr_1249, F0SMP3)
  deamido-NAD(+) + L-glutamine + ATP + H2O = L-glutamate + AMP + diphosphate + NAD(+) + H(+) [RHEA:24384]

Not placed at a step:
Other members. Genes: Plabr_4731 (F0SQC3)
